Organism: Hyunsoonleella pacifica. Proteins placed by automatic annotation (unreviewed entries).

Sub-pathway: L-homocysteine from O-succinyl-L-homoserine
Step 1 of 1. Genes: metZ (EYD46_13145, A0A4Q9FLG7)
  O-succinyl-L-homoserine + hydrogen sulfide = L-homocysteine + succinate [RHEA:27826]

Sub-pathway: L-homoserine from L-aspartate
Step 1 of 3: aspartate kinase (EC 2.7.2.4). Genes: EYD46_11810 (A0A4Q9FN67), EYD46_06595 (A0A4Q9FQ13)
  L-aspartate + ATP = 4-phospho-L-aspartate + ADP [RHEA:23776]
Step 1 of 3: aspartate kinase (EC 2.7.2.4); homoserine dehydrogenase (EC 1.1.1.3). Genes: thrA (EYD46_13155, A0A4Q9FKU9), thrA (EYD46_05305, A0A4Q9FQF3)
  L-aspartate + ATP = 4-phospho-L-aspartate + ADP [RHEA:23776]
  L-homoserine + NAD(+) = L-aspartate 4-semialdehyde + NADH + H(+) [RHEA:15757]
  L-homoserine + NADP(+) = L-aspartate 4-semialdehyde + NADPH + H(+) [RHEA:15761]
Step 2 of 3: aspartate-semialdehyde dehydrogenase (EC 1.2.1.11). Genes: asd (EYD46_08240, A0A4Q9FSK8)
  L-aspartate 4-semialdehyde + phosphate + NADP(+) = 4-phospho-L-aspartate + NADPH + H(+) [RHEA:24284]

Sub-pathway: L-methionine from L-homocysteine (MetE route)
Step 1 of 1: 5-methyltetrahydropteroyltriglutamate--homocysteine S-methyltransferase (EC 2.1.1.14). Genes: metE (EYD46_09485, A0A4Q9FN43)
  5-methyltetrahydropteroyltri-L-glutamate + L-homocysteine = tetrahydropteroyltri-L-glutamate + L-methionine [RHEA:21196]

Sub-pathway: L-methionine from L-homocysteine (MetH route)
Step 1 of 1: methionine synthase (EC 2.1.1.13). Genes: metH (EYD46_13065, A0A4V2JAT1)
  (6S)-5-methyl-5,6,7,8-tetrahydrofolate + L-homocysteine = (6S)-5,6,7,8-tetrahydrofolate + L-methionine [RHEA:11172]

Pathway: L-methionine biosynthesis via de novo pathway (amino-acid biosynthesis) in Hyunsoonleella pacifica.
